Vesicle trafficking > exocytic trafficking > secretory vesicle trafficking > ECHIDNA-YIP trafficking complex > component ECHIDNA
Pisum sativum, MapMan bin assignment (PLAZA 5.0)

Identifier: 22.5.3.2.1
Parent bin: Vesicle trafficking > exocytic trafficking > secretory vesicle trafficking > ECHIDNA-YIP trafficking complex

Genes assigned to this bin (1):
- Psat6g153480
